Organism: Populus trichocarpa
Source: MapMan bin assignment (PLAZA 5.0)

Assembly factor (2):
- LOC18095612 (ribosome biogenesis protein BRX1 homolog 2)
- LOC7460836 (ribosome biogenesis protein BRX1 homolog 1)

Cleavage factor (1):
- LOC7490059 (uncharacterized LOC7490059)

Processing endonuclease (1):
LOC7465848

MapMan bin: Protein biosynthesis > ribosome biogenesis > rRNA biosynthesis > ITS1 rRNA removal
Identifier: 17.1.1.8
Parent bin: Protein biosynthesis > ribosome biogenesis > rRNA biosynthesis
Child terms with annotated genes: Protein biosynthesis > ribosome biogenesis > rRNA biosynthesis > ITS1 rRNA removal > assembly factor (BRX1) (2); Protein biosynthesis > ribosome biogenesis > rRNA biosynthesis > ITS1 rRNA removal > pre-rRNA cleavage factor (SLX9) (1); Protein biosynthesis > ribosome biogenesis > rRNA biosynthesis > ITS1 rRNA removal > pre-rRNA processing endonuclease (NOB1) (1)
